RNA processing > pre-mRNA splicing > U12-type-intron-specific minor spliceosome > U11/U12 small nuclear ribonucleoprotein particle (snRNP) > RNA chaperone (U11/U12-31K)
Tarenaya hassleriana, MapMan bin assignment (PLAZA 5.0)

Identifier: 16.2.4.2.3
Parent bin: RNA processing > pre-mRNA splicing > U12-type-intron-specific minor spliceosome > U11/U12 small nuclear ribonucleoprotein particle (snRNP)

Genes assigned to this bin (1):
- THA.LOC104816427
